RNA biosynthesis > organelle machinery
Zostera marina, MapMan bin assignment (PLAZA 5.0)

Identifier: 15.6
Parent bin: RNA biosynthesis
Child terms with annotated genes: RNA biosynthesis > organelle machinery > RNA polymerase activities (32); RNA biosynthesis > organelle machinery > transcriptional regulation (32)

RNA biosynthesis > organelle machinery > RNA polymerase activities (32):
Zosma01g13560, Zosma01g32480, Zosma01g34770, Zosma01g35730, Zosma01g38120, Zosma01g39480, Zosma01g39880, Zosma03g01660, Zosma03g04190, Zosma03g05920, Zosma03g13300, Zosma03g26790, Zosma03g29050, Zosma04g00840, Zosma04g02390, Zosma04g02480, Zosma05g00130, Zosma05g05150, Zosma05g11890, Zosma05g19990, Zosma05g23190, Zosma05g31360, Zosma06g02320, Zosma06g24090, Zosma06g24930,
Zosma06g24970, Zosma07g02180, Zosma07g02500, Zosma70g00190, Zosma70g00210, Zosma70g00220, Zosma935g00040

RNA biosynthesis > organelle machinery > transcriptional regulation (32):
- Zosma01g12950
- Zosma04g07250
- Zosma03g06970
- Zosma04g06780
- Zosma01g21980
- Zosma06g26060
- Zosma05g01000
- Zosma02g18040
- Zosma05g31360
- Zosma06g01080
- Zosma02g01000
- Zosma05g07160
- Zosma07g03640
- Zosma02g24170
- Zosma06g04900
- Zosma03g20320
- Zosma02g17980
- Zosma01g01780
- Zosma03g04810
- Zosma02g21070
- Zosma05g18220
- Zosma02g23950
- Zosma03g18290
- Zosma02g13090
- Zosma01g39380
- Zosma02g23940
- Zosma06g02530
- Zosma04g00620
- Zosma03g33210
- Zosma06g11280
- Zosma02g24180
- Zosma03g01990
